Phytohormone action > signalling peptides > NCRP (non-cysteine-rich-peptide) category > phytosulfokine activity
Vaccinium macrocarpon, MapMan bin assignment (PLAZA 5.0)

Identifier: 11.10.1.2
Parent bin: Phytohormone action > signalling peptides > NCRP (non-cysteine-rich-peptide) category
Child terms with annotated genes: Phytohormone action > signalling peptides > NCRP (non-cysteine-rich-peptide) category > phytosulfokine activity > pythosulfokine precursor polypeptide (PSK) (8); Phytohormone action > signalling peptides > NCRP (non-cysteine-rich-peptide) category > phytosulfokine activity > pythosulfokine peptide receptor (PSKR) (1)

Phytohormone action > signalling peptides > NCRP (non-cysteine-rich-peptide) category > phytosulfokine activity > pythosulfokine precursor polypeptide (PSK) (8):
- vmacro01947
- vmacro01948
- vmacro03277
- vmacro07360
- vmacro18016
- vmacro21422
- vmacro23105
- vmacro23109

Phytohormone action > signalling peptides > NCRP (non-cysteine-rich-peptide) category > phytosulfokine activity > pythosulfokine peptide receptor (PSKR) (1):
vmacro11881
